RNA polymerase in Thioploca ingrica

Genome GCA_000828835.1 (Gammaproteobacteria); 7 of 16 orthologous groups present.

- RpoA, DNA-directed RNA polymerase, alpha subunit/40 kD subunit (COG0202): THII_0288 (BAP54585.1, 334 aa)
- RpoB, DNA-directed RNA polymerase, beta subunit/140 kD subunit (COG0085): THII_2731 (BAP57028.1, 1392 aa)
- RpoC, DNA-directed RNA polymerase, beta' subunit/160 kD subunit (COG0086): THII_0330 (BAP54627.1, 1419 aa), THII_2732 (BAP57029.1, 1400 aa)
- RpoD, DNA-directed RNA polymerase, sigma subunit (sigma70/sigma32) (COG0568): THII_0445 (BAP54742.1, 289 aa), THII_0535 (BAP54832.1, 575 aa), THII_1908 (BAP56205.1, 615 aa), THII_2365 (BAP56662.1, 286 aa), THII_2914 (BAP57211.1, 309 aa)
- RpoE, DNA-directed RNA polymerase specialized sigma subunit, sigma24 family (COG1595): THII_1893 (BAP56190.1, 187 aa), THII_2869 (BAP57166.1, 200 aa)
- RpoN, DNA-directed RNA polymerase specialized sigma subunit, sigma54 homolog (COG1508): THII_1254 (BAP55551.1, 515 aa)
- RpoZ, DNA-directed RNA polymerase, subunit K/omega (COG1758): THII_0248 (BAP54545.1, 74 aa)
Not found in this genome: RpoE (COG3343), RpoEps (COG5503), RpoF (COG1460), FliA (COG1191), RPB5 (COG2012), RPB7 (COG1095), RPB9 (COG1594), RPB11 (COG1761), RPC10 (COG1996)
